Organism: Setaria viridis
Source: MapMan bin assignment (PLAZA 5.0)

Genes assigned to this bin (4):
LOC117835746, LOC117844871, LOC117837289, LOC117840448

MapMan bin: Cytoskeleton organisation > microtubular network > alpha-beta-Tubulin heterodimer > component alpha-Tubulin
Identifier: 20.1.1.1
Parent bin: Cytoskeleton organisation > microtubular network > alpha-beta-Tubulin heterodimer
